# Glycine, serine and threonine metabolism - Desulfovibrio desulfuricans ATCC 27774
KEGG pathway dds00260
Organism: Desulfovibrio desulfuricans ATCC 27774 (Prokaryotes > Bacteria > Thermodesulfobacteriota > Desulfovibrio)
Derived from the reference map by orthology, which does not show that the pathway is active here.
Class: Metabolism > Amino acid metabolism

Serine is derived from 3-phospho-D-glycerate, an intermediate of glycolysis, and glycine is derived from serine. Threonine is an essential amino acid, which animals cannot synthesize. In bacteria and plants, threonine is derived from aspartate.

Glycine cleavage system (module M00621, complete in this genome):
(1) Glycine + Lipoylprotein <=> [Protein]-S8-aminomethyldihydrolipoyllysine + CO2 (R03425, EC 1.4.4.2). Catalysed by glycine cleavage system P protein (glycine dehydrogenase) subunit 1: Ddes_0788; glycine cleavage system P protein (glycine dehydrogenase) subunit 2: Ddes_0789.
(2) [Protein]-S8-aminomethyldihydrolipoyllysine + Tetrahydrofolate <=> Dihydrolipoylprotein + 5,10-Methylenetetrahydrofolate + Ammonia (R04125, EC 2.1.2.10). Catalysed by glycine cleavage system T protein (aminomethyltransferase): Ddes_0786.
(3) Dihydrolipoylprotein => Lipoylprotein. Dihydrolipoylprotein + NAD+ <=> Lipoylprotein + NADH + H+ (R03815, EC 1.8.1.4). Catalysed by dihydrolipoyl dehydrogenase: Ddes_0151, Ddes_1416, Ddes_2347.
(4) From the substrate of step 2: Glycine + Tetrahydrofolate => Ammonia + 5,10-Methylenetetrahydrofolate. Glycine + Tetrahydrofolate + NAD+ <=> 5,10-Methylenetetrahydrofolate + Ammonia + CO2 + NADH + H+ (R01221, EC 1.4.1.27). Catalysed by glycine cleavage system P protein (glycine dehydrogenase) subunit 1: Ddes_0788; glycine cleavage system P protein (glycine dehydrogenase) subunit 2: Ddes_0789; dihydrolipoyl dehydrogenase: Ddes_0151, Ddes_1416, Ddes_2347; glycine cleavage system T protein (aminomethyltransferase): Ddes_0786; glycine cleavage system H protein: Ddes_0152, Ddes_0787, Ddes_1417, Ddes_2348.

Threonine biosynthesis, aspartate => homoserine => threonine (module M00018, partly present):
(1) L-Aspartate => 4-Phospho-L-aspartate. ATP + L-Aspartate <=> ADP + 4-Phospho-L-aspartate (R00480, EC 2.7.2.4). Catalysed by aspartate kinase: Ddes_1141.
(2) 4-Phospho-L-aspartate => L-Aspartate 4-semialdehyde. L-Aspartate 4-semialdehyde + Orthophosphate + NADP+ <=> 4-Phospho-L-aspartate + NADPH + H+ (R02291, EC 1.2.1.11). Catalysed by aspartate-semialdehyde dehydrogenase: Ddes_2274.
(3) L-Aspartate 4-semialdehyde <=> L-Homoserine. L-Homoserine + NAD+ <=> L-Aspartate 4-semialdehyde + NADH + H+ (R01773, EC 1.1.1.3). Catalysed by homoserine dehydrogenase: Ddes_2314. Alternatively: L-Homoserine + NADP+ <=> L-Aspartate 4-semialdehyde + NADPH + H+ (R01775, EC 1.1.1.3). Catalysed by homoserine dehydrogenase: Ddes_2314.
(4) L-Homoserine => O-Phospho-L-homoserine. Reaction R01771. No gene is listed for this step.
(5) O-Phospho-L-homoserine => L-Threonine. O-Phospho-L-homoserine + H2O <=> L-Threonine + Orthophosphate (R01466, EC 4.2.3.1). Catalysed by threonine synthase: Ddes_0105.

Further reactions:
  Glycine <=> L-Serine. 5,10-Methylenetetrahydrofolate + Glycine + H2O <=> Tetrahydrofolate + L-Serine (R00945, EC 2.1.2.1). Catalysed by glycine hydroxymethyltransferase: Ddes_1617.
  L-Serine => Pyruvate. L-Serine <=> Pyruvate + Ammonia (R00220, EC 4.3.1.17, 4.3.1.19). Catalysed by L-serine dehydratase: Ddes_2309; threonine dehydratase: Ddes_1763.
  O-Phospho-L-serine => L-Serine. O-Phospho-L-serine + H2O <=> L-Serine + Orthophosphate (R00582, EC 3.1.3.3). Catalysed by phosphoserine phosphatase: Ddes_1017.
  Glycine <=> Glyoxylate. Glycine + 2-Oxoglutarate <=> Glyoxylate + L-Glutamate (R00372, EC 2.6.1.44). Catalysed by alanine-glyoxylate transaminase / serine-glyoxylate transaminase / serine-pyruvate transaminase: Ddes_0641.
  L-Threonine => 2-Oxobutanoate. L-Threonine <=> 2-Oxobutanoate + Ammonia (R00996, EC 4.3.1.19). Catalysed by threonine dehydratase: Ddes_1763.
  L-Serine <=> Hydroxypyruvate. L-Serine + Pyruvate <=> Hydroxypyruvate + L-Alanine (R00585, EC 2.6.1.51). Catalysed by alanine-glyoxylate transaminase / serine-glyoxylate transaminase / serine-pyruvate transaminase: Ddes_0641.
  L-Serine <=> Glycine. L-Serine + Glyoxylate <=> Hydroxypyruvate + Glycine (R00588, EC 2.6.1.45). Catalysed by alanine-glyoxylate transaminase / serine-glyoxylate transaminase / serine-pyruvate transaminase: Ddes_0641.
  L-Serine <=> D-Serine (R00589, EC 5.1.1.10). Catalysed by amino-acid racemase: Ddes_0351.
  L-Serine => Phosphatidylserine. CDP-diacylglycerol + L-Serine <=> CMP + Phosphatidylserine (R01800, EC 2.7.8.8). Catalysed by CDP-diacylglycerol---serine O-phosphatidyltransferase: Ddes_0504.
  L-Serine => L-Tryptophan. L-Serine + Indoleglycerol phosphate <=> L-Tryptophan + D-Glyceraldehyde 3-phosphate + H2O (R02722, EC 4.2.1.20). Catalysed by tryptophan synthase alpha chain: Ddes_1587; tryptophan synthase beta chain: Ddes_0583, Ddes_1588.
  D-Glycerate <=> Hydroxypyruvate. D-Glycerate + NAD+ <=> Hydroxypyruvate + NADH + H+ (R01388, EC 1.1.1.29). Catalysed by glycerate dehydrogenase: Ddes_0856.
  D-Glycerate => 2-Phospho-D-glycerate. D-Glycerate + ATP <=> 2-Phospho-D-glycerate + ADP (R08572, EC 2.7.1.165). Catalysed by glycerate 2-kinase: Ddes_1860.
  2-Phospho-D-glycerate <=> 3-Phospho-D-glycerate (R01518, EC 5.4.2.12). Catalysed by 2,3-bisphosphoglycerate-independent phosphoglycerate mutase: Ddes_0561.

Compounds on the reference map, across all species:
CO2; Ammonia; Pyruvate; Glycine; Glyoxylate; L-Aspartate; L-Serine; L-Tryptophan; L-Cysteine; Tetrahydrofolate; 2-Oxobutanoate; Choline; 5,10-Methylenetetrahydrofolate; Hydroxypyruvate; L-Threonine; 3-Phospho-D-glycerate; Sarcosine; D-Glycerate; L-Homoserine; Creatine; 5-Aminolevulinate; L-Aspartate 4-semialdehyde; Methylglyoxal; Betaine aldehyde; Guanidinoacetate; 2-Phospho-D-glycerate; Betaine; D-Serine; 1,3-Diaminopropane; O-Phospho-L-serine; N,N-Dimethylglycine; O-Phospho-L-homoserine; [Protein]-S8-aminomethyldihydrolipoyllysine; Aminoacetone; Lipoylprotein; L-Cystathionine; Phosphatidylserine; Dihydrolipoylprotein; 4-Phospho-L-aspartate; (R)-1-Aminopropan-2-ol; 3-Phosphonooxypyruvate; L-2,4-Diaminobutanoate; L-2-Amino-3-oxobutanoic acid; L-Allothreonine; Ectoine; N(gamma)-Acetyldiaminobutyrate; 5-Hydroxyectoine; N(alpha)-Acetyl-L-2,4-diaminobutyrate; (2S,3S)-2-Acetamido-3-hydroxy-4-aminobutyrate; 4-Amino-L-allothreonine

Modules complete in this genome:
  Glycine cleavage system (M00621)

Related pathways:
  Glycolysis / Gluconeogenesis; Citrate cycle (TCA cycle); Purine metabolism; Alanine, aspartate and glutamate metabolism; Cysteine and methionine metabolism; Valine, leucine and isoleucine biosynthesis; Lysine biosynthesis; Arginine and proline metabolism; Cyanoamino acid metabolism; D-Amino acid metabolism; Glycerophospholipid metabolism; Sphingolipid metabolism; Pyruvate metabolism; Glyoxylate and dicarboxylate metabolism; Propanoate metabolism; Methane metabolism; Porphyrin metabolism; Sulfur metabolism
